Organism: Anopheles melas. Proteins placed by automatic annotation (unreviewed entries).

Sub-pathway: S-adenosyl-L-methionine from L-methionine
Step 1 of 1: methionine adenosyltransferase (EC 2.5.1.6). Genes: AMEC003903 (A0A182TKD8), AMEC010605 (A0A182TYH0)
  L-methionine + ATP + H2O = S-adenosyl-L-methionine + phosphate + diphosphate [RHEA:21080]

Pathway: S-adenosyl-L-methionine biosynthesis (amino-acid biosynthesis) in Anopheles melas.
